AGORA2 Paraclostridium bifermentans SU1074NT: Fatty acid synthesis
Organism: Paraclostridium bifermentans SU1074NT
77 reactions and 6 genes.
Reactions are grouped by the subsystem they have in other AGORA2 strains.

reaction | equation | compartment | EC | gene rule | PMID
3-oxoacyl-[acyl-carrier-protein] synthase (n-C10:0) | H+ + Malonyl-[acyl-carrier protein] + Octanoyl-ACP (n-C8:0ACP) -> 3-Oxodecanoyl-[acyl-carrier protein] + acyl carrier protein + CO2 | cytoplasm | 2.3.1.41 | Paraclostridium_bifermentans_SU1074NT__.RAST.CDS.2045 and Paraclostridium_bifermentans_SU1074NT__.RAST.CDS.2040 | -
3-oxoacyl-[acyl-carrier-protein] reductase (n-C10:0) | 3-Oxodecanoyl-[acyl-carrier protein] + H+ + NADPH <-> (R)-3-Hydroxydecanoyl-[acyl-carrier protein] + NADP+ | cytoplasm | 1.1.1.100 | Paraclostridium_bifermentans_SU1074NT__.RAST.CDS.759 or Paraclostridium_bifermentans_SU1074NT__.RAST.CDS.726 or Paraclostridium_bifermentans_SU1074NT__.RAST.CDS.727 or Paraclostridium_bifermentans_SU1074NT__.RAST.CDS.2042 | -
10-methyl-undecanoyl-ACPmalonyl-[acyl-carrier-protein] C-acyltransferase (decarboxylating) | 10-methyl-undecanoyl-ACP + H+ + Malonyl-[acyl-carrier protein] -> 12-methyl-3-oxo-tridecanoyl-ACP + acyl carrier protein + CO2 | cytoplasm | 2.3.1.41 | Paraclostridium_bifermentans_SU1074NT__.RAST.CDS.2045 and Paraclostridium_bifermentans_SU1074NT__.RAST.CDS.2040 | -
12-methyl-3-oxo-tridecanoyl-ACPNADP+ oxidoreductase | 12-methyl-3-oxo-tridecanoyl-ACP + H+ + NADPH <-> 12-methyl-3-hydroxy-tridecanoyl-ACP + NADP+ | cytoplasm | 1.1.1.100 | Paraclostridium_bifermentans_SU1074NT__.RAST.CDS.759 or Paraclostridium_bifermentans_SU1074NT__.RAST.CDS.726 or Paraclostridium_bifermentans_SU1074NT__.RAST.CDS.727 or Paraclostridium_bifermentans_SU1074NT__.RAST.CDS.2042 | -
3-oxoacyl-[acyl-carrier-protein] synthase (n-C12:0) | Decanoyl-ACP (n-C10:0ACP) + H+ + Malonyl-[acyl-carrier protein] -> 3-Oxododecanoyl-[acyl-carrier protein] + acyl carrier protein + CO2 | cytoplasm | 2.3.1.41 | Paraclostridium_bifermentans_SU1074NT__.RAST.CDS.2040 and Paraclostridium_bifermentans_SU1074NT__.RAST.CDS.2045 | -
3-oxoacyl-[acyl-carrier-protein] reductase (n-C12:0) | 3-Oxododecanoyl-[acyl-carrier protein] + H+ + NADPH <-> (R)-3-Hydroxydodecanoyl-[acyl-carrier protein] + NADP+ | cytoplasm | 1.1.1.100 | Paraclostridium_bifermentans_SU1074NT__.RAST.CDS.2042 or Paraclostridium_bifermentans_SU1074NT__.RAST.CDS.727 or Paraclostridium_bifermentans_SU1074NT__.RAST.CDS.726 or Paraclostridium_bifermentans_SU1074NT__.RAST.CDS.759 | -
12-methyl-tridecanoyl-ACPmalonyl-[acyl-carrier-protein] C-acyltransferase (decarboxylating) | 12-methyl-tridecanoyl-ACP + H+ + Malonyl-[acyl-carrier protein] -> 14-methyl-3-oxo-pentadecanoyl-ACP + acyl carrier protein + CO2 | cytoplasm | 2.3.1.41 | Paraclostridium_bifermentans_SU1074NT__.RAST.CDS.2040 and Paraclostridium_bifermentans_SU1074NT__.RAST.CDS.2045 | -
14-methyl-3-oxo-pentadecanoyl-ACPNADP+ oxidoreductase | 14-methyl-3-oxo-pentadecanoyl-ACP + H+ + NADPH <-> 14-methyl-3-hydroxy-pentadecanoyl-ACP + NADP+ | cytoplasm | 1.1.1.100 | Paraclostridium_bifermentans_SU1074NT__.RAST.CDS.727 or Paraclostridium_bifermentans_SU1074NT__.RAST.CDS.2042 or Paraclostridium_bifermentans_SU1074NT__.RAST.CDS.759 or Paraclostridium_bifermentans_SU1074NT__.RAST.CDS.726 | -
3-oxoacyl-[acyl-carrier-protein] synthase (n-C14:0) | Dodecanoyl-ACP (n-C12:0ACP) + H+ + Malonyl-[acyl-carrier protein] -> 3-Oxotetradecanoyl-[acyl-carrier protein] + acyl carrier protein + CO2 | cytoplasm | 2.3.1.41 | Paraclostridium_bifermentans_SU1074NT__.RAST.CDS.2045 and Paraclostridium_bifermentans_SU1074NT__.RAST.CDS.2040 | -
3-oxoacyl-[acyl-carrier-protein] reductase (n-C14:0) | 3-Oxotetradecanoyl-[acyl-carrier protein] + H+ + NADPH <-> (R)-3-Hydroxytetradecanoyl-[acyl-carrier protein] + NADP+ | cytoplasm | 1.1.1.100 | Paraclostridium_bifermentans_SU1074NT__.RAST.CDS.759 or Paraclostridium_bifermentans_SU1074NT__.RAST.CDS.726 or Paraclostridium_bifermentans_SU1074NT__.RAST.CDS.727 or Paraclostridium_bifermentans_SU1074NT__.RAST.CDS.2042 | -
3-oxoacyl-[acyl-carrier-protein] synthase (n-C16:0) | H+ + Malonyl-[acyl-carrier protein] + Myristoyl-ACP (n-C14:0ACP) -> 3-Oxohexadecanoyl-[acyl-carrier protein] + acyl carrier protein + CO2 | cytoplasm | 2.3.1.41 | Paraclostridium_bifermentans_SU1074NT__.RAST.CDS.2045 and Paraclostridium_bifermentans_SU1074NT__.RAST.CDS.2040 | -
3-oxoacyl-[acyl-carrier-protein] reductase (n-C16:0) | 3-Oxohexadecanoyl-[acyl-carrier protein] + H+ + NADPH <-> R-3-hydroxypalmitoyl-[acyl-carrier protein] + NADP+ | cytoplasm | 1.1.1.100 | Paraclostridium_bifermentans_SU1074NT__.RAST.CDS.759 or Paraclostridium_bifermentans_SU1074NT__.RAST.CDS.726 or Paraclostridium_bifermentans_SU1074NT__.RAST.CDS.727 or Paraclostridium_bifermentans_SU1074NT__.RAST.CDS.2042 | -
3-oxoacyl-[acyl-carrier-protein] synthase (n-C18:0) | H+ + Malonyl-[acyl-carrier protein] + Palmitoyl-ACP (n-C16:0ACP) -> 3-Oxooctadecanoyl-[acyl-carrier protein] + acyl carrier protein + CO2 | cytoplasm | 2.3.1.41 | Paraclostridium_bifermentans_SU1074NT__.RAST.CDS.2045 and Paraclostridium_bifermentans_SU1074NT__.RAST.CDS.2040 | -
3-oxoacyl-[acyl-carrier-protein] reductase (n-C18:0) | 3-Oxooctadecanoyl-[acyl-carrier protein] + H+ + NADPH <-> (R)-3-Hydroxyoctadecanoyl-[acyl-carrier protein] + NADP+ | cytoplasm | 1.1.1.100 | Paraclostridium_bifermentans_SU1074NT__.RAST.CDS.2042 or Paraclostridium_bifermentans_SU1074NT__.RAST.CDS.727 or Paraclostridium_bifermentans_SU1074NT__.RAST.CDS.726 or Paraclostridium_bifermentans_SU1074NT__.RAST.CDS.759 | -
2-methylpropionyl-ACPmalonyl-[acyl-carrier-protein] C-acyltransferase (decarboxylating) | 2-methylpropionyl-ACP,isobutyryl-ACP + H+ + Malonyl-[acyl-carrier protein] -> 4-methyl-3-oxo-pentanoyl-ACP + acyl carrier protein + CO2 | cytoplasm | 2.3.1.41 | Paraclostridium_bifermentans_SU1074NT__.RAST.CDS.2040 and Paraclostridium_bifermentans_SU1074NT__.RAST.CDS.2045 | -
4-methyl-3-oxo-pentanoyl-ACPNADP+ oxidoreductase | 4-methyl-3-oxo-pentanoyl-ACP + H+ + NADPH <-> 4-methyl-3-hydroxy-pentanoyl-ACP + NADP+ | cytoplasm | 1.1.1.100 | Paraclostridium_bifermentans_SU1074NT__.RAST.CDS.759 or Paraclostridium_bifermentans_SU1074NT__.RAST.CDS.726 or Paraclostridium_bifermentans_SU1074NT__.RAST.CDS.727 or Paraclostridium_bifermentans_SU1074NT__.RAST.CDS.2042 | -
3-methylbutanoyl-ACPmalonyl-[acyl-carrier-protein] C-acyltransferase (decarboxylating) | 3-methylbutanoyl-ACP,isovaleryl-ACP + H+ + Malonyl-[acyl-carrier protein] -> 5-methyl-3-oxo-hexanoyl-ACP + acyl carrier protein + CO2 | cytoplasm | 2.3.1.41 | Paraclostridium_bifermentans_SU1074NT__.RAST.CDS.2045 and Paraclostridium_bifermentans_SU1074NT__.RAST.CDS.2040 | -
5-methyl-3-oxo-hexanoyl-ACPNADP+ oxidoreductase | 5-methyl-3-oxo-hexanoyl-ACP + H+ + NADPH <-> 5-methyl-3-hydroxy-hexanoyl-ACP + NADP+ | cytoplasm | 1.1.1.100 | Paraclostridium_bifermentans_SU1074NT__.RAST.CDS.727 or Paraclostridium_bifermentans_SU1074NT__.RAST.CDS.2042 or Paraclostridium_bifermentans_SU1074NT__.RAST.CDS.759 or Paraclostridium_bifermentans_SU1074NT__.RAST.CDS.726 | -
5-methyl-3-hydroxy-hexanoyl-ACP hydro-lyase | 5-methyl-3-hydroxy-hexanoyl-ACP -> 5-methyl-trans-hex-2-enoyl-ACP + H2O | cytoplasm | 4.2.1.59 | - | -
5mthex2eACP[c][e]:nad[c]P+ oxidoreductase (A-specific) | 5-methyl-trans-hex-2-enoyl-ACP + H+ + NADPH -> 5-methyl-hexanoyl-ACP + NADP+ | cytoplasm | 1.3.1.10 | - | -
5-methyl-hexanoyl-ACPmalonyl-[acyl-carrier-protein] C-acyltransferase (decarboxylating) | 5-methyl-hexanoyl-ACP + H+ + Malonyl-[acyl-carrier protein] -> 7-methyl-3-oxo-octanoyl-ACP + acyl carrier protein + CO2 | cytoplasm | 2.3.1.41 | Paraclostridium_bifermentans_SU1074NT__.RAST.CDS.2045 and Paraclostridium_bifermentans_SU1074NT__.RAST.CDS.2040 | -
7-methyl-3-oxo-octanoyl-ACPNADP+ oxidoreductase | 7-methyl-3-oxo-octanoyl-ACP + H+ + NADPH <-> 7-methyl-3-hydroxy-octanoyl-ACP + NADP+ | cytoplasm | 1.1.1.100 | Paraclostridium_bifermentans_SU1074NT__.RAST.CDS.759 or Paraclostridium_bifermentans_SU1074NT__.RAST.CDS.726 or Paraclostridium_bifermentans_SU1074NT__.RAST.CDS.727 or Paraclostridium_bifermentans_SU1074NT__.RAST.CDS.2042 | -
7-methyl-3-hydroxy-octanoyl-ACP hydro-lyase | 7-methyl-3-hydroxy-octanoyl-ACP -> 7-methyl-trans-oct-2-enoyl-ACP + H2O | cytoplasm | 4.2.1.59 | - | -
7mtoct2eACP[c][e]:nad[c]P+ oxidoreductase (A-specific) | 7-methyl-trans-oct-2-enoyl-ACP + H+ + NADPH -> 7-methyl-octanoyl-ACP + NADP+ | cytoplasm | 1.3.1.10 | - | -
7-methyl-octanoyl-ACPmalonyl-[acyl-carrier-protein] C-acyltransferase (decarboxylating) | 7-methyl-octanoyl-ACP + H+ + Malonyl-[acyl-carrier protein] -> 9-methyl-3-oxo-decanoyl-ACP + acyl carrier protein + CO2 | cytoplasm | 2.3.1.41 | Paraclostridium_bifermentans_SU1074NT__.RAST.CDS.2040 and Paraclostridium_bifermentans_SU1074NT__.RAST.CDS.2045 | -
9-methyl-3-oxo-decanoyl-ACPNADP+ oxidoreductase | 9-methyl-3-oxo-decanoyl-ACP + H+ + NADPH <-> 9-methyl-3-hydroxy-decanoyl-ACP + NADP+ | cytoplasm | 1.1.1.100 | Paraclostridium_bifermentans_SU1074NT__.RAST.CDS.2042 or Paraclostridium_bifermentans_SU1074NT__.RAST.CDS.727 or Paraclostridium_bifermentans_SU1074NT__.RAST.CDS.726 or Paraclostridium_bifermentans_SU1074NT__.RAST.CDS.759 | -
9-methyl-3-hydroxy-decanoyl-ACP hydro-lyase | 9-methyl-3-hydroxy-decanoyl-ACP -> 9-methyl-trans-dec-2-enoyl-ACP + H2O | cytoplasm | 4.2.1.59 | - | -
9mtdec2eACP[c][e]:nad[c]P+ oxidoreductase (A-specific | 9-methyl-trans-dec-2-enoyl-ACP + H+ + NADPH -> 9-methyl-decanoyl-ACP + NADP+ | cytoplasm | 1.3.1.10 | - | -
9-methyl-decanoyl-ACPmalonyl-[acyl-carrier-protein] C-acyltransferase (decarboxylating) | 9-methyl-decanoyl-ACP + H+ + Malonyl-[acyl-carrier protein] -> 11-methyl-3-oxo-dodecanoyl-ACP + acyl carrier protein + CO2 | cytoplasm | 2.3.1.41 | Paraclostridium_bifermentans_SU1074NT__.RAST.CDS.2045 and Paraclostridium_bifermentans_SU1074NT__.RAST.CDS.2040 | -
11-methyl-3-oxo-dodecanoyl-ACPNADP+ oxidoreductase | 11-methyl-3-oxo-dodecanoyl-ACP + H+ + NADPH <-> 11-methyl-3-hydroxy-dodecanoyl-ACP + NADP+ | cytoplasm | 1.1.1.100 | Paraclostridium_bifermentans_SU1074NT__.RAST.CDS.2042 or Paraclostridium_bifermentans_SU1074NT__.RAST.CDS.727 or Paraclostridium_bifermentans_SU1074NT__.RAST.CDS.726 or Paraclostridium_bifermentans_SU1074NT__.RAST.CDS.759 | -
11-methyl-3-hydroxy-dodecanoyl-ACP hydro-lyase | 11-methyl-3-hydroxy-dodecanoyl-ACP -> 11-methyl-trans-dodec-2-enoyl-ACP + H2O | cytoplasm | 4.2.1.59 | - | -
11mtddec2eACP[c][e]:nad[c]P+ oxidoreductase (A-specific) | 11-methyl-trans-dodec-2-enoyl-ACP + H+ + NADPH -> 11-methyl-dodecanoyl-ACP + NADP+ | cytoplasm | 1.3.1.10 | - | -
11-methyl-dodecanoyl-ACPmalonyl-[acyl-carrier-protein] C-acyltransferase (decarboxylating) | 11-methyl-dodecanoyl-ACP + H+ + Malonyl-[acyl-carrier protein] -> 13-methyl-3-oxo-tetra-decanoyl-ACP + acyl carrier protein + CO2 | cytoplasm | 2.3.1.41 | Paraclostridium_bifermentans_SU1074NT__.RAST.CDS.2040 and Paraclostridium_bifermentans_SU1074NT__.RAST.CDS.2045 | -
13-methyl-3-oxo-tetra-decanoyl-ACPNADP+ oxidoreductase | 13-methyl-3-oxo-tetra-decanoyl-ACP + H+ + NADPH <-> 13-methyl-3-hydroxy-tetra-decanoyl-ACP + NADP+ | cytoplasm | 1.1.1.100 | Paraclostridium_bifermentans_SU1074NT__.RAST.CDS.727 or Paraclostridium_bifermentans_SU1074NT__.RAST.CDS.2042 or Paraclostridium_bifermentans_SU1074NT__.RAST.CDS.759 or Paraclostridium_bifermentans_SU1074NT__.RAST.CDS.726 | -
13-methyl-3-hydroxy-tetra-decanoyl-ACP hydro-lyase | 13-methyl-3-hydroxy-tetra-decanoyl-ACP -> 13-methyl-trans-tetra-dec-2-enoyl-ACP + H2O | cytoplasm | 4.2.1.59 | - | -
13mtmrs2eACP[c][e]:nad[c]P+ oxidoreductase (A-specific) | 13-methyl-trans-tetra-dec-2-enoyl-ACP + H+ + NADPH -> 13-methyl-tetra-decanoyl-ACP + NADP+ | cytoplasm | 1.3.1.10 | - | -
13-methyl-tetra-decanoyl-ACPmalonyl-[acyl-carrier-protein] C-acyltransferase (decarboxylating) | 13-methyl-tetra-decanoyl-ACP + H+ + Malonyl-[acyl-carrier protein] -> 15-methyl-3-oxo-hexa-decanoyl-ACP + acyl carrier protein + CO2 | cytoplasm | 2.3.1.41 | Paraclostridium_bifermentans_SU1074NT__.RAST.CDS.2045 and Paraclostridium_bifermentans_SU1074NT__.RAST.CDS.2040 | -
15-methyl-3-oxo-hexa-decanoyl-ACPNADP+ oxidoreductase | 15-methyl-3-oxo-hexa-decanoyl-ACP + H+ + NADPH <-> 15-methyl-3-hydroxy-hexa-decanoyl-ACP + NADP+ | cytoplasm | 1.1.1.100 | Paraclostridium_bifermentans_SU1074NT__.RAST.CDS.2042 or Paraclostridium_bifermentans_SU1074NT__.RAST.CDS.727 or Paraclostridium_bifermentans_SU1074NT__.RAST.CDS.726 or Paraclostridium_bifermentans_SU1074NT__.RAST.CDS.759 | -
15-methyl-3-hydroxy-hexa-decanoyl-ACP hydro-lyase | 15-methyl-3-hydroxy-hexa-decanoyl-ACP -> 15-methyl-trans-hexa-dec-2-enoyl-ACP + H2O | cytoplasm | 4.2.1.59 | - | -
15mtpalm2eACP[c][e]:nad[c]P+ oxidoreductase (A-specific) | 15-methyl-trans-hexa-dec-2-enoyl-ACP + H+ + NADPH -> 15-methyl-hexa-decanoyl-ACP + NADP+ | cytoplasm | 1.3.1.10 | - | -
4-methyl-3-oxo-hexanoyl-ACPmalonyl-[acyl-carrier-protein] C-acyltransferase (decarboxylating) | 2-methylbutanoyl-ACP,2-methylbutyryl-ACP + H+ + Malonyl-[acyl-carrier protein] -> 4-methyl-3-oxo-hexanoyl-ACP + acyl carrier protein + CO2 | cytoplasm | 2.3.1.41 | Paraclostridium_bifermentans_SU1074NT__.RAST.CDS.2040 and Paraclostridium_bifermentans_SU1074NT__.RAST.CDS.2045 | -
4-methyl-3-oxo-hexanoyl-ACPNADP+ oxidoreductase | 4-methyl-3-oxo-hexanoyl-ACP + H+ + NADPH <-> 4-methyl-3-hydroxy-hexanoyl-ACP + NADP+ | cytoplasm | 1.1.1.100 | Paraclostridium_bifermentans_SU1074NT__.RAST.CDS.2042 or Paraclostridium_bifermentans_SU1074NT__.RAST.CDS.727 or Paraclostridium_bifermentans_SU1074NT__.RAST.CDS.726 or Paraclostridium_bifermentans_SU1074NT__.RAST.CDS.759 | -
4-methyl-3-hydroxy-hexanoyl-ACP hydro-lyase | 4-methyl-3-hydroxy-hexanoyl-ACP -> 4-methyl-trans-hex-2-enoyl-ACP + H2O | cytoplasm | 4.2.1.59 | - | -
4mthex2eACP[c][e]:nad[c]P+ oxidoreductase (A-specific) | 4-methyl-trans-hex-2-enoyl-ACP + H+ + NADPH -> 4-methyl-hexanoyl-ACP + NADP+ | cytoplasm | 1.3.1.10 | - | -
4-methyl-hexanoyl-ACPmalonyl-[acyl-carrier-protein] C-acyltransferase (decarboxylating) | 4-methyl-hexanoyl-ACP + H+ + Malonyl-[acyl-carrier protein] -> 6-methyl-3-oxo-octanoyl-ACP + acyl carrier protein + CO2 | cytoplasm | 2.3.1.41 | Paraclostridium_bifermentans_SU1074NT__.RAST.CDS.2040 and Paraclostridium_bifermentans_SU1074NT__.RAST.CDS.2045 | -
6-methyl-3-oxo-octanoyl-ACPNADP+ oxidoreductase | 6-methyl-3-oxo-octanoyl-ACP + H+ + NADPH <-> 6-methyl-3-hydroxy-octanoyl-ACP + NADP+ | cytoplasm | 1.1.1.100 | Paraclostridium_bifermentans_SU1074NT__.RAST.CDS.726 or Paraclostridium_bifermentans_SU1074NT__.RAST.CDS.759 or Paraclostridium_bifermentans_SU1074NT__.RAST.CDS.2042 or Paraclostridium_bifermentans_SU1074NT__.RAST.CDS.727 | -
6-methyl-3-hydroxy-octanoyl-ACP hydro-lyase | 6-methyl-3-hydroxy-octanoyl-ACP -> 6-methyl-trans-oct-2-enoyl-ACP + H2O | cytoplasm | 4.2.1.59 | - | -
6mtoct2eACP[c][e]:nad[c]P+ oxidoreductase (A-specific) | 6-methyl-trans-oct-2-enoyl-ACP + H+ + NADPH -> 6-methyl-octanoyl-ACP + NADP+ | cytoplasm | 1.3.1.10 | - | -
6-methyl-octanoyl-ACPmalonyl-[acyl-carrier-protein] C-acyltransferase (decarboxylating) | 6-methyl-octanoyl-ACP + H+ + Malonyl-[acyl-carrier protein] -> 8-methyl-3-oxo-decanoyl-ACP + acyl carrier protein + CO2 | cytoplasm | 2.3.1.41 | Paraclostridium_bifermentans_SU1074NT__.RAST.CDS.2045 and Paraclostridium_bifermentans_SU1074NT__.RAST.CDS.2040 | -
8-methyl-3-oxo-decanoyl-ACPNADP+ oxidoreductase | 8-methyl-3-oxo-decanoyl-ACP + H+ + NADPH <-> 8-methyl-3-hydroxy-decanoyl-ACP + NADP+ | cytoplasm | 1.1.1.100 | Paraclostridium_bifermentans_SU1074NT__.RAST.CDS.759 or Paraclostridium_bifermentans_SU1074NT__.RAST.CDS.726 or Paraclostridium_bifermentans_SU1074NT__.RAST.CDS.727 or Paraclostridium_bifermentans_SU1074NT__.RAST.CDS.2042 | -
8-methyl-3-hydroxy-decanoyl-ACP hydro-lyase | 8-methyl-3-hydroxy-decanoyl-ACP -> 8-methyl-trans-dec-2-enoyl-ACP + H2O | cytoplasm | 4.2.1.59 | - | -
8mtdec2eACP[c][e]:nad[c]P+ oxidoreductase (A-specific) | 8-methyl-trans-dec-2-enoyl-ACP + H+ + NADPH -> 8-methyl-decanoyl-ACP + NADP+ | cytoplasm | 1.3.1.10 | - | -
8-methyl-decanoyl-ACPmalonyl-[acyl-carrier-protein] C-acyltransferase (decarboxylating) | 8-methyl-decanoyl-ACP + H+ + Malonyl-[acyl-carrier protein] -> 10-methyl-3-oxo-dodecanoyl-ACP + acyl carrier protein + CO2 | cytoplasm | 2.3.1.41 | Paraclostridium_bifermentans_SU1074NT__.RAST.CDS.2045 and Paraclostridium_bifermentans_SU1074NT__.RAST.CDS.2040 | -
10-methyl-3-oxo-dodecanoyl-ACPNADP+ oxidoreductase | 10-methyl-3-oxo-dodecanoyl-ACP + H+ + NADPH <-> 10-methyl-3-hydroxy-dodecanoyl-ACP + NADP+ | cytoplasm | 1.1.1.100 | Paraclostridium_bifermentans_SU1074NT__.RAST.CDS.2042 or Paraclostridium_bifermentans_SU1074NT__.RAST.CDS.727 or Paraclostridium_bifermentans_SU1074NT__.RAST.CDS.726 or Paraclostridium_bifermentans_SU1074NT__.RAST.CDS.759 | -
10-methyl-3-hydroxy-dodecanoyl-ACP hydro-lyase | 10-methyl-3-hydroxy-dodecanoyl-ACP -> 10-methyl-trans-dodec-2-enoyl-ACP + H2O | cytoplasm | 4.2.1.59 | - | -
10mtddec2eACP[c][e]:nad[c]P+ oxidoreductase (A-specific) | 10-methyl-trans-dodec-2-enoyl-ACP + H+ + NADPH -> 10-methyl-dodecanoyl-ACP + NADP+ | cytoplasm | 1.3.1.10 | - | -
10-methyl-dodecanoyl-ACPmalonyl-[acyl-carrier-protein] C-acyltransferase (decarboxylating) | 10-methyl-dodecanoyl-ACP + H+ + Malonyl-[acyl-carrier protein] -> 12-methyl-3-oxo-tetra-decanoyl-ACP + acyl carrier protein + CO2 | cytoplasm | 2.3.1.41 | Paraclostridium_bifermentans_SU1074NT__.RAST.CDS.2045 and Paraclostridium_bifermentans_SU1074NT__.RAST.CDS.2040 | -
12-methyl-3-oxo-tetra-decanoyl-ACPNADP+ oxidoreductase | 12-methyl-3-oxo-tetra-decanoyl-ACP + H+ + NADPH <-> 12-methyl-3-hydroxy-tetra-decanoyl-ACP + NADP+ | cytoplasm | 1.1.1.100 | Paraclostridium_bifermentans_SU1074NT__.RAST.CDS.759 or Paraclostridium_bifermentans_SU1074NT__.RAST.CDS.726 or Paraclostridium_bifermentans_SU1074NT__.RAST.CDS.727 or Paraclostridium_bifermentans_SU1074NT__.RAST.CDS.2042 | -
12-methyl-3-hydroxy-tetra-decanoyl-ACP hydro-lyase | 12-methyl-3-hydroxy-tetra-decanoyl-ACP -> 12-methyl-trans-tetra-dec-2-enoyl-ACP + H2O | cytoplasm | 4.2.1.59 | - | -
12mtmrs2eACP[c][e]:nad[c]P+ oxidoreductase (A-specific) | 12-methyl-trans-tetra-dec-2-enoyl-ACP + H+ + NADPH -> 12-methyl-tetra-decanoyl-ACP + NADP+ | cytoplasm | 1.3.1.10 | - | -
12-methyl-tetra-decanoyl-ACPmalonyl-[acyl-carrier-protein] C-acyltransferase (decarboxylating) | 12-methyl-tetra-decanoyl-ACP + H+ + Malonyl-[acyl-carrier protein] -> 14-methyl-3-oxo-hexa-decanoyl-ACP + acyl carrier protein + CO2 | cytoplasm | 2.3.1.41 | Paraclostridium_bifermentans_SU1074NT__.RAST.CDS.2045 and Paraclostridium_bifermentans_SU1074NT__.RAST.CDS.2040 | -
14-methyl-3-oxo-hexa-decanoyl-ACPNADP+ oxidoreductase | 14-methyl-3-oxo-hexa-decanoyl-ACP + H+ + NADPH <-> 14-methyl-3-hydroxy-hexa-decanoyl-ACP + NADP+ | cytoplasm | 1.1.1.100 | Paraclostridium_bifermentans_SU1074NT__.RAST.CDS.727 or Paraclostridium_bifermentans_SU1074NT__.RAST.CDS.2042 or Paraclostridium_bifermentans_SU1074NT__.RAST.CDS.759 or Paraclostridium_bifermentans_SU1074NT__.RAST.CDS.726 | -
14-methyl-3-hydroxy-hexa-decanoyl-ACP hydro-lyase | 14-methyl-3-hydroxy-hexa-decanoyl-ACP -> 14-methyl-trans-hexa-dec-2-enoyl-ACP + H2O | cytoplasm | 4.2.1.59 | - | -
14mtpalm2eACP[c][e]:nad[c]P+ oxidoreductase (A-specific) | 14-methyl-trans-hexa-dec-2-enoyl-ACP + H+ + NADPH -> 14-methyl-hexa-decanoyl-ACP + NADP+ | cytoplasm | 1.3.1.10 | - | -
4-methyl-pentanoyl-ACPmalonyl-[acyl-carrier-protein] C-acyltransferase (decarboxylating) | 4-methyl-pentanoyl-ACP + H+ + Malonyl-[acyl-carrier protein] -> 6-methyl-3-oxo-heptanoyl-ACP + acyl carrier protein + CO2 | cytoplasm | 2.3.1.41 | Paraclostridium_bifermentans_SU1074NT__.RAST.CDS.2045 and Paraclostridium_bifermentans_SU1074NT__.RAST.CDS.2040 | -
6-methyl-3-oxo-heptanoyl-ACPNADP+ oxidoreductase | 6-methyl-3-oxo-heptanoyl-ACP + H+ + NADPH <-> 6-methyl-3-hydroxy-heptanoyl-ACP + NADP+ | cytoplasm | 1.1.1.100 | Paraclostridium_bifermentans_SU1074NT__.RAST.CDS.2042 or Paraclostridium_bifermentans_SU1074NT__.RAST.CDS.727 or Paraclostridium_bifermentans_SU1074NT__.RAST.CDS.726 or Paraclostridium_bifermentans_SU1074NT__.RAST.CDS.759 | -
3-oxoacyl-[acyl-carrier-protein] synthase (n-C6:0) | Butyryl-ACP (n-C4:0ACP) + H+ + Malonyl-[acyl-carrier protein] -> 3-Oxohexanoyl-[acyl-carrier protein] + acyl carrier protein + CO2 | cytoplasm | 2.3.1.41 | Paraclostridium_bifermentans_SU1074NT__.RAST.CDS.2045 and Paraclostridium_bifermentans_SU1074NT__.RAST.CDS.2040 | -
3-oxoacyl-[acyl-carrier-protein] reductase (n-C6:0) | 3-Oxohexanoyl-[acyl-carrier protein] + H+ + NADPH <-> (R)-3-Hydroxyhexanoyl-[acyl-carrier protein] + NADP+ | cytoplasm | 1.1.1.100 | Paraclostridium_bifermentans_SU1074NT__.RAST.CDS.726 or Paraclostridium_bifermentans_SU1074NT__.RAST.CDS.759 or Paraclostridium_bifermentans_SU1074NT__.RAST.CDS.2042 or Paraclostridium_bifermentans_SU1074NT__.RAST.CDS.727 | -
6-methyl-heptanoyl-ACPmalonyl-[acyl-carrier-protein] C-acyltransferase (decarboxylating) | 6-methyl-heptanoyl-ACP + H+ + Malonyl-[acyl-carrier protein] -> 8-methyl-3-oxo-nonanoyl-ACP + acyl carrier protein + CO2 | cytoplasm | 2.3.1.41 | Paraclostridium_bifermentans_SU1074NT__.RAST.CDS.2040 and Paraclostridium_bifermentans_SU1074NT__.RAST.CDS.2045 | -
8-methyl-3-oxo-nonanoyl-ACPNADP+ oxidoreductase | 8-methyl-3-oxo-nonanoyl-ACP + H+ + NADPH <-> 8-methyl-3-hydroxy-nonanoyl-ACP + NADP+ | cytoplasm | 1.1.1.100 | Paraclostridium_bifermentans_SU1074NT__.RAST.CDS.759 or Paraclostridium_bifermentans_SU1074NT__.RAST.CDS.726 or Paraclostridium_bifermentans_SU1074NT__.RAST.CDS.727 or Paraclostridium_bifermentans_SU1074NT__.RAST.CDS.2042 | -
3-oxoacyl-[acyl-carrier-protein] synthase (n-C8:0) | H+ + Hexanoyl-ACP (n-C6:0ACP) + Malonyl-[acyl-carrier protein] -> 3-Oxooctanoyl-[acyl-carrier protein] + acyl carrier protein + CO2 | cytoplasm | 2.3.1.41 | Paraclostridium_bifermentans_SU1074NT__.RAST.CDS.2040 and Paraclostridium_bifermentans_SU1074NT__.RAST.CDS.2045 | -
3-oxoacyl-[acyl-carrier-protein] reductase (n-C8:0) | 3-Oxooctanoyl-[acyl-carrier protein] + H+ + NADPH <-> (R)-3-Hydroxyoctanoyl-[acyl-carrier protein] + NADP+ | cytoplasm | 1.1.1.100 | Paraclostridium_bifermentans_SU1074NT__.RAST.CDS.726 or Paraclostridium_bifermentans_SU1074NT__.RAST.CDS.759 or Paraclostridium_bifermentans_SU1074NT__.RAST.CDS.2042 or Paraclostridium_bifermentans_SU1074NT__.RAST.CDS.727 | -
8-methyl-nonanoyl-ACPmalonyl-[acyl-carrier-protein] C-acyltransferase (decarboxylating) | 8-methyl-nonanoyl-ACP + H+ + Malonyl-[acyl-carrier protein] -> 10-methyl-3-oxo-undecanoyl-ACP + acyl carrier protein + CO2 | cytoplasm | 2.3.1.41 | Paraclostridium_bifermentans_SU1074NT__.RAST.CDS.2040 and Paraclostridium_bifermentans_SU1074NT__.RAST.CDS.2045 | -
10-methyl-3-oxo-undecanoyl-ACPNADP+ oxidoreductase | 10-methyl-3-oxo-undecanoyl-ACP + H+ + NADPH <-> 10-methyl-3-hydroxy-undecanoyl-ACP + NADP+ | cytoplasm | 1.1.1.100 | Paraclostridium_bifermentans_SU1074NT__.RAST.CDS.759 or Paraclostridium_bifermentans_SU1074NT__.RAST.CDS.726 or Paraclostridium_bifermentans_SU1074NT__.RAST.CDS.727 or Paraclostridium_bifermentans_SU1074NT__.RAST.CDS.2042 | -
3-hydroxyacyl-CoA dehydratase (3-hydroxyisobutyryl-CoA) | 2-Methylprop-2-enoyl-CoA + H2O -> (S)-3-Hydroxyisobutyryl-CoA | cytoplasm | 4.2.1.17 | - | -
beta-ketoacyl-ACP synthase | Acetyl-ACP + H+ + Malonyl-[acyl-carrier protein] -> acyl carrier protein + Acetoacetyl-ACP + CO2 | cytoplasm | 2.3.1.41 | Paraclostridium_bifermentans_SU1074NT__.RAST.CDS.2045 and Paraclostridium_bifermentans_SU1074NT__.RAST.CDS.2040 | -
3-oxoacyl-[acyl-carrier-protein] reductase (n-C4:0) | Acetoacetyl-ACP + H+ + NADPH <-> (3R)-3-Hydroxyacyl-[acyl-carrier protein] + NADP+ | cytoplasm | 1.1.1.100 | Paraclostridium_bifermentans_SU1074NT__.RAST.CDS.726 or Paraclostridium_bifermentans_SU1074NT__.RAST.CDS.759 or Paraclostridium_bifermentans_SU1074NT__.RAST.CDS.2042 or Paraclostridium_bifermentans_SU1074NT__.RAST.CDS.727 | -

Genes: Paraclostridium_bifermentans_SU1074NT__.RAST.CDS.759, Paraclostridium_bifermentans_SU1074NT__.RAST.CDS.726, Paraclostridium_bifermentans_SU1074NT__.RAST.CDS.727, Paraclostridium_bifermentans_SU1074NT__.RAST.CDS.2042, Paraclostridium_bifermentans_SU1074NT__.RAST.CDS.2045, Paraclostridium_bifermentans_SU1074NT__.RAST.CDS.2040